A KEGG organism pathway
Organism: Pseudodesulfovibrio mercurii (Prokaryotes > Bacteria > Thermodesulfobacteriota > Pseudodesulfovibrio)
The steps and any description are KEGG's general ones. This genome's genes are matched to them by orthology.
Only part of this genome's gene assignments is listed here.

Genes:
* DND132_3426: DNA-directed RNA polymerase, alpha subunit [K03040; EC 2.7.7.6]
* DND132_3394: DNA-directed RNA polymerase, beta subunit [K03043; EC 2.7.7.6]
* DND132_3395: DNA-directed RNA polymerase, beta' subunit [K03046; EC 2.7.7.6]
* DND132_0654: DNA-directed RNA polymerase, omega subunit [K03060; EC 2.7.7.6]

This pathway is RNA polymerase - Pseudodesulfovibrio mercurii.
KEGG pathway ddn03020
Class: Genetic Information Processing > Transcription
